Cysteine and methionine metabolism - Nitrosopumilus sp. K4
KEGG pathway nip00270
Organism: Nitrosopumilus sp. K4 (Prokaryotes > Archaea > Nitrososphaerota > Nitrosopumilus)
Genes are placed on KEGG's reference pathway by orthology. The organism may not use every step.
Class: Metabolism > Amino acid metabolism

[Methionine biosynthesis, aspartate => homoserine => methionine (module M00017, partly present)]
1. L-Aspartate => 4-Phospho-L-aspartate. ATP + L-Aspartate <=> ADP + 4-Phospho-L-aspartate (R00480, EC 2.7.2.4). Catalysed by aspartate kinase: NsoK4_07960, NsoK4_09600.
2. 4-Phospho-L-aspartate => L-Aspartate 4-semialdehyde. L-Aspartate 4-semialdehyde + Orthophosphate + NADP+ <=> 4-Phospho-L-aspartate + NADPH + H+ (R02291, EC 1.2.1.11). Catalysed by aspartate-semialdehyde dehydrogenase: asd (NsoK4_08465).
3. L-Aspartate 4-semialdehyde <=> L-Homoserine. L-Homoserine + NAD+ <=> L-Aspartate 4-semialdehyde + NADH + H+ (R01773, EC 1.1.1.3). Catalysed by homoserine dehydrogenase: NsoK4_04910. Alternatively: L-Homoserine + NADP+ <=> L-Aspartate 4-semialdehyde + NADPH + H+ (R01775, EC 1.1.1.3). Catalysed by homoserine dehydrogenase: NsoK4_04910.
4. L-Homoserine <=> O-Succinyl-L-homoserine. Reaction R01777. No gene is listed for this step.
5. O-Succinyl-L-homoserine => L-Cystathionine. Reaction R03260. No gene is listed for this step.
6. From the product of step 3: L-Homoserine => O-Phospho-L-homoserine. ATP + L-Homoserine <=> ADP + O-Phospho-L-homoserine (R01771, EC 2.7.1.39). Catalysed by homoserine kinase: NsoK4_09005.
7. O-Phospho-L-homoserine => L-Cystathionine. Reaction R13363. No gene is listed for this step.
8. L-Cystathionine => L-Homocysteine. Reaction R01286. No gene is listed for this step.
9. L-Homocysteine => L-Methionine. 5-Methyltetrahydrofolate + L-Homocysteine <=> Tetrahydrofolate + L-Methionine (R00946, EC 2.1.1.13). Catalysed by 5-methyltetrahydrofolate--homocysteine methyltransferase: NsoK4_01635, NsoK4_01640.

[Methionine degradation (module M00035, partly present)]
1. L-Methionine => S-Adenosyl-L-methionine. Orthophosphate + Diphosphate + S-Adenosyl-L-methionine <=> ATP + L-Methionine + H2O (R00177, EC 2.5.1.6). Catalysed by S-adenosylmethionine synthetase: NsoK4_08700.
2. S-Adenosyl-L-methionine => S-Adenosyl-L-homocysteine. Reaction R04858. No gene is listed for this step.
3. S-Adenosyl-L-homocysteine => L-Homocysteine. S-Adenosyl-L-homocysteine + H2O <=> Adenosine + L-Homocysteine (R00192, EC 3.13.2.1). Catalysed by adenosylhomocysteinase: NsoK4_02940.
4. L-Serine + L-Homocysteine => L-Cystathionine. Reaction R01290. No gene is listed for this step.

[Further reactions]
5'-Methylthioadenosine => S-Methyl-5-thio-D-ribose 1-phosphate. 5'-Methylthioadenosine + Orthophosphate <=> Adenine + S-Methyl-5-thio-D-ribose 1-phosphate (R01402, EC 2.4.2.28). Catalysed by 5'-methylthioadenosine phosphorylase: NsoK4_01250.
S-Methyl-5-thio-D-ribose 1-phosphate <=> S-Methyl-5-thio-D-ribulose 1-phosphate (R04420, EC 5.3.1.23). Catalysed by methylthioribose-1-phosphate isomerase: mtnA (NsoK4_08280).
O-Acetyl-L-serine + Hydrogen sulfide => L-Cysteine. O-Acetyl-L-serine + Hydrogen sulfide <=> L-Cysteine + Acetate (R00897, EC 2.5.1.47). Catalysed by cysteine synthase: NsoK4_00710.
2-Oxobutanoate <=> (S)-2-Aminobutanoate. (S)-2-Aminobutanoate + 2-Oxoglutarate <=> 2-Oxobutanoate + L-Glutamate (R10991, EC 2.6.1.42). Catalysed by branched-chain amino acid aminotransferase: NsoK4_07615, NsoK4_07970.
3-Sulfino-L-alanine => 3-Sulfinylpyruvate. 3-Sulfino-L-alanine + 2-Oxoglutarate <=> 3-Sulfinylpyruvate + L-Glutamate (R02619, EC 2.6.1.1). Catalysed by aspartate aminotransferase: NsoK4_04285, NsoK4_05610.
Mercaptopyruvate => Pyruvate. Mercaptopyruvate + Thioredoxin <=> Hydrogen sulfide + Pyruvate + Thioredoxin disulfide (R03105, EC 2.8.1.2). Catalysed by thiosulfate/3-mercaptopyruvate sulfurtransferase: NsoK4_05015, NsoK4_06205, NsoK4_09920.
L-Cysteine <=> Mercaptopyruvate. L-Cysteine + 2-Oxoglutarate <=> Mercaptopyruvate + Glutamate (R00896, EC 2.6.1.1). Catalysed by aspartate aminotransferase: NsoK4_04285, NsoK4_05610.
L-Cysteate <=> 3-Sulfopyruvate. L-Cysteate + 2-Oxoglutarate <=> 3-Sulfopyruvate + L-Glutamate (R02433, EC 2.6.1.1). Catalysed by aspartate aminotransferase: NsoK4_04285, NsoK4_05610.
3-Phosphonooxypyruvate <=> 3-Phospho-D-glycerate. 3-Phospho-D-glycerate + NAD+ <=> 3-Phosphonooxypyruvate + NADH + H+ (R01513, EC 1.1.1.95). Catalysed by D-3-phosphoglycerate dehydrogenase / 2-oxoglutarate reductase: NsoK4_01690.
O-Phospho-L-serine => L-Cysteine. O-Phospho-L-serine + Hydrogen sulfide <=> L-Cysteine + Orthophosphate (R07274, EC 2.5.1.47). Catalysed by cysteine synthase: NsoK4_00710.
O-Acetyl-L-serine => S-Sulfo-L-cysteine. O-Acetyl-L-serine + Thiosulfate <=> S-Sulfo-L-cysteine + Acetate (R03132, EC 2.5.1.144). Catalysed by S-sulfo-L-cysteine synthase (O-acetyl-L-serine-dependent): NsoK4_05050.
(2R)-3-Sulfolactate <=> 3-Sulfopyruvate. (2R)-3-Sulfolactate + NAD+ <=> 3-Sulfopyruvate + NADH + H+ (R07136, EC 1.1.1.37). Catalysed by malate dehydrogenase: NsoK4_07075, NsoK4_09485.
